A KEGG organism pathway
Organism: Flavobacterium sp. GSB-24 (Prokaryotes > Bacteria > Bacteroidota > Flavobacterium)
Projected from a reference pathway through KEGG orthologs, so not all of it need apply to this organism.
Only part of this genome's gene assignments is listed here.

Reaction sequence 1 (genes listed for only part of it)
1) GTP => Formamidopyrimidine nucleoside triphosphate. GTP + H2O <=> Formamidopyrimidine nucleoside triphosphate (R00428, EC 3.5.4.16). Catalysed by GTP cyclohydrolase IA: folE2 (FLGSB24_21210).
2) Formamidopyrimidine nucleoside triphosphate => 2,5-Diaminopyrimidine nucleoside triphosphate. Formamidopyrimidine nucleoside triphosphate + H2O <=> 2,5-Diaminopyrimidine nucleoside triphosphate + Formate (R05046, EC 3.5.4.16). Catalysed by GTP cyclohydrolase IA: folE2.
3) 2,5-Diaminopyrimidine nucleoside triphosphate <=> 2,5-Diamino-6-(5'-triphosphoryl-3',4'-trihydroxy-2'-oxopentyl)-amino-4-oxopyrimidine (R05048, EC 3.5.4.16). Catalysed by GTP cyclohydrolase IA: folE2.
4) 2,5-Diamino-6-(5'-triphosphoryl-3',4'-trihydroxy-2'-oxopentyl)-amino-4-oxopyrimidine => 7,8-Dihydroneopterin 3'-triphosphate. 7,8-Dihydroneopterin 3'-triphosphate + H2O <=> 2,5-Diamino-6-(5'-triphosphoryl-3',4'-trihydroxy-2'-oxopentyl)-amino-4-oxopyrimidine (R04639, EC 3.5.4.16). Catalysed by GTP cyclohydrolase IA: folE2.
5) 7,8-Dihydroneopterin 3'-triphosphate => Dihydroneopterin phosphate. Reaction R04638.
6) Dihydroneopterin phosphate => 7,8-Dihydroneopterin. Reaction R04621.
7) 7,8-Dihydroneopterin => 6-(Hydroxymethyl)-7,8-dihydropterin. 7,8-Dihydroneopterin <=> Glycolaldehyde + 6-(Hydroxymethyl)-7,8-dihydropterin (R03504, EC 4.1.2.25). Catalysed by 7,8-dihydroneopterin aldolase/epimerase/oxygenase: folB (FLGSB24_08790).
8) 6-(Hydroxymethyl)-7,8-dihydropterin => 6-Hydroxymethyl-7,8-dihydropterin diphosphate. Reaction R03503.
9) From the product of step 7: 6-(Hydroxymethyl)-7,8-dihydropterin => Dihydropteroate. 6-(Hydroxymethyl)-7,8-dihydropterin + 4-Aminobenzoate <=> Dihydropteroate + H2O (R03066, EC 2.5.1.15). Catalysed by dihydropteroate synthase: folP (FLGSB24_25980).
10) From the product of step 8: 6-Hydroxymethyl-7,8-dihydropterin diphosphate => Dihydropteroate. 6-Hydroxymethyl-7,8-dihydropterin diphosphate + 4-Aminobenzoate <=> Diphosphate + Dihydropteroate (R03067, EC 2.5.1.15). Catalysed by dihydropteroate synthase: folP.
11) Dihydropteroate => Dihydrofolate. ATP + Dihydropteroate + L-Glutamate <=> ADP + Orthophosphate + Dihydrofolate (R02237, EC 6.3.2.12, 6.3.2.17). Catalysed by dihydrofolate synthase / folylpolyglutamate synthase: folC (FLGSB24_04320).
12) Dihydrofolate <=> Tetrahydrofolate. Tetrahydrofolate + NAD+ <=> Dihydrofolate + NADH + H+ (R00936, EC 1.5.1.3). Catalysed by dihydrofolate reductase: dfrA (FLGSB24_13200). Alternatively: Tetrahydrofolate + NADP+ <=> Dihydrofolate + NADPH + H+ (R00939, EC 1.5.1.3). Catalysed by dihydrofolate reductase: dfrA.

Further reactions
- GTP => 2,5-Diamino-6-(5-phospho-D-ribosylamino)pyrimidin-4(3H)-one. GTP + 4 H2O <=> Formate + 2,5-Diamino-6-(5-phospho-D-ribosylamino)pyrimidin-4(3H)-one + 2 Orthophosphate (R00425, EC 3.5.4.25). Catalysed by 3,4-dihydroxy 2-butanone 4-phosphate synthase / GTP cyclohydrolase II: ribBA (FLGSB24_19690).
- 6-Carboxy-5,6,7,8-tetrahydropterin => 7-Carboxy-7-carbaguanine. 6-Carboxy-5,6,7,8-tetrahydropterin <=> 7-Carboxy-7-carbaguanine + Ammonia (R10002, EC 4.3.99.3). Catalysed by 7-carboxy-7-deazaguanine synthase: queE (FLGSB24_04420).
- GTP => (8S)-3',8-Cyclo-7,8-dihydroguanosine 5'-triphosphate. GTP + S-Adenosyl-L-methionine + Reduced acceptor <=> (8S)-3',8-Cyclo-7,8-dihydroguanosine 5'-triphosphate + 5'-Deoxyadenosine + L-Methionine + Acceptor (R09394, EC 4.1.99.22). Catalysed by GTP 3',8-cyclase: moaA (FLGSB24_40000).
- Precursor Z => Molybdopterin. Precursor Z + 2 Thiocarboxy-[sulfur-carrier protein] <=> Molybdopterin + 2 Sulfur-carrier protein (R09395, EC 2.8.1.12). Catalysed by molybdopterin synthase catalytic subunit: FLGSB24_40020.
- 7,8-Dihydroneopterin => 7,8-Dihydroxanthopterin. 7,8-Dihydroneopterin + Oxygen <=> 7,8-Dihydroxanthopterin + Formate + Glycolaldehyde (R11037, EC 1.13.11.81). Catalysed by 7,8-dihydroneopterin aldolase/epimerase/oxygenase: folB.
- 7,8-Dihydroneopterin <=> 7,8-Dihydromonapterin (R11073, EC 5.1.99.8). Catalysed by 7,8-dihydroneopterin aldolase/epimerase/oxygenase: folB.
- Dihydrofolate <=> Folate. Dihydrofolate + NAD+ <=> Folate + NADH + H+ (R02235, EC 1.5.1.3). Catalysed by dihydrofolate reductase: dfrA.
- Folate => Tetrahydrofolate. Tetrahydrofolate + 2 NAD+ <=> Folate + 2 NADH + 2 H+ (R00937, EC 1.5.1.3). Catalysed by dihydrofolate reductase: dfrA.
- Tetrahydrofolate <=> THF-L-glutamate. ATP + Tetrahydrofolate + L-Glutamate <=> ADP + Orthophosphate + THF-L-glutamate (R00942, EC 6.3.2.17). Catalysed by dihydrofolate synthase / folylpolyglutamate synthase: folC.
- Folate => Tetrahydrofolate. Tetrahydrofolate + 2 NADP+ <=> Folate + 2 NADPH + 2 H+ (R00940, EC 1.5.1.3). Catalysed by dihydrofolate reductase: dfrA.
- Dihydrofolate <=> Folate. Dihydrofolate + NADP+ <=> Folate + NADPH + H+ (R02236, EC 1.5.1.3). Catalysed by dihydrofolate reductase: dfrA.
- Tetrahydrobiopterin => 4a-Hydroxytetrahydrobiopterin. L-Phenylalanine + Tetrahydrobiopterin + Oxygen <=> L-Tyrosine + 4a-Hydroxytetrahydrobiopterin (R07211, EC 1.14.16.1). Catalysed by phenylalanine-4-hydroxylase: phhA (FLGSB24_17280).
- 7,8-Dihydrobiopterin => Tetrahydrobiopterin. Tetrahydrobiopterin + NADP+ <=> 7,8-Dihydrobiopterin + NADPH + H+ (R11765, EC 1.5.1.3). Catalysed by dihydrofolate reductase: dfrA.
- Molybdoenzyme molybdenum cofactor => Guanylyl molybdenum cofactor. Molybdoenzyme molybdenum cofactor + GTP <=> Guanylyl molybdenum cofactor + Diphosphate (R11581, EC 2.7.7.77). Catalysed by molybdenum cofactor guanylyltransferase: mobA (FLGSB24_40070).
- Chorismate => 4-Amino-4-deoxychorismate. Chorismate + L-Glutamine <=> 4-Amino-4-deoxychorismate + L-Glutamate (R01716, EC 2.6.1.85). Catalysed by para-aminobenzoate synthetase component I: pabB (FLGSB24_20020).
- THF-polyglutamate <=> THF-polyglutamate. ATP + THF-polyglutamate(n) + L-Glutamate <=> ADP + Orthophosphate + THF-polyglutamate(n+1) (R04241, EC 6.3.2.17). Catalysed by dihydrofolate synthase / folylpolyglutamate synthase: folC.

The pathway described above: Folate biosynthesis - Flavobacterium sp. GSB-24
KEGG pathway flf00790
Class: Metabolism > Metabolism of cofactors and vitamins
